Glutathione metabolism - Flavobacterium alkalisoli
KEGG pathway fak00480
Organism: Flavobacterium alkalisoli (Prokaryotes > Bacteria > Bacteroidota > Flavobacterium)
Derived from the reference map by orthology, which does not show that the pathway is active here.
Class: Metabolism > Metabolism of other amino acids

[Reactions]
- Glutathione => Glutathione disulfide. Hydrogen peroxide + 2 Glutathione <=> Glutathione disulfide + 2 H2O (R00274, EC 1.11.1.9). Catalysed by glutathione peroxidase: FUA48_13630.
- Cys-Gly => Glycine + L-Cysteine. Cys-Gly + H2O <=> L-Cysteine + Glycine (R00899, EC 3.4.11.2, 3.4.13.-). Catalysed by aminopeptidase N: FUA48_13415; dipeptidase D: FUA48_11420.
- R-S-Cysteinylglycine => S-Substituted L-cysteine + Glycine. R-S-Cysteinylglycine + H2O <=> S-Substituted L-cysteine + Glycine (R04951, EC 3.4.11.2, 3.4.13.-). Catalysed by aminopeptidase N: FUA48_13415; dipeptidase D: FUA48_11420.
- NADP+ => NADPH. Isocitrate + NADP+ <=> 2-Oxoglutarate + CO2 + NADPH + H+ (R00267, EC 1.1.1.42). Catalysed by isocitrate dehydrogenase: FUA48_15510.
- Putrescine => Spermidine. S-Adenosylmethioninamine + Putrescine <=> 5'-Methylthioadenosine + Spermidine (R01920, EC 2.5.1.16). Catalysed by spermidine synthase: FUA48_14625, FUA48_05670.
- Cadaverine => Aminopropylcadaverine. S-Adenosylmethioninamine + Cadaverine <=> 5'-Methylthioadenosine + Aminopropylcadaverine (R08359, EC 2.5.1.16). Catalysed by spermidine synthase: FUA48_14625, FUA48_05670.
